Glycine cleavage in Neorhizobium galegae bv. orientalis HAMBI 540

Genome GCF_000731315.1 (Alphaproteobacteria); 5 of 5 orthologous groups present.

- GcvP1, Glycine cleavage system protein P (pyridoxal-binding), N-terminal domain (COG0403; EC 1.4.4.2): RG540_RS09445 (WP_038587093.1, 955 aa)
- GcvP2, Glycine cleavage system protein P (pyridoxal-binding), C-terminal domain (COG1003; EC 1.4.4.2): RG540_RS09445 (WP_038587093.1, 955 aa)
- GcvT, Glycine cleavage system protein T (aminomethyltransferase) (COG0404; EC 2.1.2.10): RG540_RS09435 (WP_038587088.1, 378 aa), RG540_RS10100 (WP_038587322.1, 837 aa), RG540_RS11215 (WP_038587787.1, 468 aa), RG540_RS13930 (WP_038588955.1, 985 aa), RG540_RS15450 (WP_038589589.1, 991 aa), RG540_RS19030 (WP_038591138.1, 470 aa), RG540_RS30065 (WP_046601995.1, 439 aa)
- GcvH, Glycine cleavage system protein H (lipoate-binding) (COG0509): RG540_RS09440 (WP_038587091.1, 120 aa)
- Lpd, Dihydrolipoyl dehydrogenase (COG1249; EC 1.8.1.4): RG540_RS07520 (WP_038586240.1, 495 aa), RG540_RS07895 (WP_038586394.1, 481 aa), RG540_RS08355 (WP_038586598.1, 462 aa), RG540_RS14255 (WP_038589084.1, 472 aa), RG540_RS16490 (WP_038590111.1, 457 aa), RG540_RS18135 (WP_038590794.1, 468 aa)
